# Vesicle trafficking > post-Golgi trafficking > clathrin coated vesicle (CCV) machinery > CCV accessory factor activities > clathrin assembly protein (PICALM9)

Organism: Arabidopsis thaliana
Source: MapMan bin assignment (PLAZA 5.0)

Genes assigned to this bin (4):
AT1G14686, AT1G25240, AT1G68110, AT2G01920

Identifier: 22.3.1.8.5
Parent bin: Vesicle trafficking > post-Golgi trafficking > clathrin coated vesicle (CCV) machinery > CCV accessory factor activities
